Organism: Cucumis sativus
Source: MapMan bin assignment (MapMan store resource 536)

Genes assigned to this bin (10):
csav3_4g034410 csav3_4g034400 csav3_4g034390 csav3_6g043300 csav3_2g016820 csav3_6g043290 csav3_4g034420 csav3_ung227790 csav3_3g031160 csav3_6g043310

MapMan bin: Lipid metabolism > glycerolipid metabolism > glycerolipid degradation > triacylglycerol lipase activities > diacyl-/triacylglycerol lipase activities > lipase (OBL)
Identifier: 5.2.10.1.2.3
Parent bin: Lipid metabolism > glycerolipid metabolism > glycerolipid degradation > triacylglycerol lipase activities > diacyl-/triacylglycerol lipase activities
